Benzoate degradation - Arachidicoccus ginsenosidimutans
KEGG pathway arb00362
Organism: Arachidicoccus ginsenosidimutans (Prokaryotes > Bacteria > Bacteroidota > Arachidicoccus)
The steps and any description are KEGG's general ones. This genome's genes are matched to them by orthology.
Only part of this genome's gene assignments is listed here.
Class: Metabolism > Xenobiotics biodegradation and metabolism

Reactions
  3-Oxoadipyl-CoA => Succinyl-CoA + Acetyl-CoA. Succinyl-CoA + Acetyl-CoA <=> CoA + 3-Oxoadipyl-CoA (R00829, EC 2.3.1.16). Catalysed by acetyl-CoA acyltransferase: A9P82_08200.
  3-Oxopimeloyl-CoA => Glutaryl-CoA. 3-Oxopimeloyl-CoA + CoA <=> Glutaryl-CoA + Acetyl-CoA (R05586, EC 2.3.1.16). Catalysed by acetyl-CoA acyltransferase: A9P82_08200.
  Acetoacetyl-CoA => Acetyl-CoA. 2 Acetyl-CoA <=> CoA + Acetoacetyl-CoA (R00238, EC 2.3.1.16). Catalysed by acetyl-CoA acyltransferase: A9P82_08200.
